L-valine biosynthesis in Gracilibacillus kekensis

Class: Amino-acid biosynthesis. Proteins placed by automatic annotation (unreviewed entries).

Sub-pathway: L-valine from pyruvate
Step 1 of 4: acetolactate synthase (EC 2.2.1.6). Genes: SAMN05216179_1187 (A0A1M7MEW8), SAMN05216179_1188 (A0A1M7MEY9), SAMN05216179_3615 (A0A1M7QUQ5)
  2 pyruvate + H(+) = (2S)-2-acetolactate + CO2 [RHEA:25249]
Step 2 of 4: ketol-acid reductoisomerase (NADP(+)) (EC 1.1.1.86); ketol-acid reductoisomerase [NAD(P)(+)] (EC 1.1.1.383). Genes: ilvC (SAMN05216179_1189, A0A1M7MG27)
  (2R)-2,3-dihydroxy-3-methylbutanoate + NADP(+) = (2S)-2-acetolactate + NADPH + H(+) [RHEA:22068]
  (2R,3R)-2,3-dihydroxy-3-methylpentanoate + NADP(+) = (S)-2-ethyl-2-hydroxy-3-oxobutanoate + NADPH + H(+) [RHEA:13493]
Step 3 of 4: dihydroxy-acid dehydratase (EC 4.2.1.9). Genes: ilvD (SAMN05216179_1093, A0A1M7LKK9), ilvD (SAMN05216179_3256, A0A1M7QJA5)
  (2R)-2,3-dihydroxy-3-methylbutanoate = 3-methyl-2-oxobutanoate + H2O [RHEA:24809]
  (2R,3R)-2,3-dihydroxy-3-methylpentanoate = (S)-3-methyl-2-oxopentanoate + H2O [RHEA:27694]
Step 4 of 4: branched-chain-amino-acid transaminase (EC 2.6.1.42). Genes: SAMN05216179_2317 (A0A1M7PLG3)
  L-isoleucine + 2-oxoglutarate = (S)-3-methyl-2-oxopentanoate + L-glutamate [RHEA:24801]
  L-valine + 2-oxoglutarate = 3-methyl-2-oxobutanoate + L-glutamate [RHEA:24813]
  L-leucine + 2-oxoglutarate = 4-methyl-2-oxopentanoate + L-glutamate [RHEA:18321]
